Pathway: Sulfur metabolism - Belliella baltica
KEGG pathway bbd00920
Organism: Belliella baltica (Prokaryotes > Bacteria > Bacteroidota > Belliella)
Genes are placed on KEGG's reference pathway by orthology. The organism may not use every step.
Class: Metabolism > Energy metabolism

[Assimilatory sulfate reduction, sulfate => H2S (module M00176, partly present)]
1. Sulfate <=> Adenylyl sulfate. ATP + Sulfate <=> Diphosphate + Adenylyl sulfate (R00529, EC 2.7.7.4). Catalysed by sulfate adenylyltransferase subunit 1: Belba_0694; sulfate adenylyltransferase subunit 2: Belba_0695.
2. Adenylyl sulfate => 3'-Phosphoadenylyl sulfate. Reaction R00509. No gene is listed for this step.
3. 3'-Phosphoadenylyl sulfate => Sulfite. Thioredoxin + 3'-Phosphoadenylyl sulfate <=> Thioredoxin disulfide + Sulfite + Adenosine 3',5'-bisphosphate (R02021, EC 1.8.4.8). Catalysed by phosphoadenosine phosphosulfate reductase: Belba_0696.
4. Sulfite <=> Hydrogen sulfide. Hydrogen sulfide + 6 Oxidized ferredoxin + 3 H2O <=> Sulfite + 6 Reduced ferredoxin + 6 H+ (R00859, EC 1.8.7.1). Catalysed by sulfite reductase (ferredoxin): Belba_0693.

[Further reactions]
  L-Serine => O-Acetyl-L-serine. L-Serine + Acetyl-CoA <=> O-Acetyl-L-serine + CoA (R00586, EC 2.3.1.30). Catalysed by serine O-acetyltransferase: Belba_1785.
  3'-Phosphoadenylyl sulfate => Adenylyl sulfate. 3'-Phosphoadenylyl sulfate + H2O <=> Adenylyl sulfate + Orthophosphate (R00508, EC 3.1.3.7). Catalysed by bifunctional oligoribonuclease and PAP phosphatase NrnA: Belba_1486.
  O-Succinyl-L-homoserine + Hydrogen sulfide => Succinate + L-Homocysteine. O-Succinyl-L-homoserine + Hydrogen sulfide <=> L-Homocysteine + Succinate (R01288, EC 2.5.1.48, 2.5.1.-). Catalysed by cystathionine gamma-synthase: Belba_0237; O-succinylhomoserine sulfhydrylase: Belba_1964.
  Hydrogen sulfide => Polysulfide. n Hydrogen sulfide + n Quinone <=> Polysulfide + n Hydroquinone (R10152, EC 1.8.5.4). Catalysed by sulfide:quinone oxidoreductase: Belba_0066.
  Methanethiol => Dimethyl sulfide. S-Adenosyl-L-methionine + Methanethiol <=> S-Adenosyl-L-homocysteine + Dimethyl sulfide (R11546, EC 2.1.1.334). Catalysed by methanethiol S-methyltransferase: Belba_1490.
  L-Homoserine => O-Succinyl-L-homoserine. Succinyl-CoA + L-Homoserine <=> CoA + O-Succinyl-L-homoserine (R01777, EC 2.3.1.46). Catalysed by homoserine O-acetyltransferase/O-succinyltransferase: Belba_3577.
